Pathway: Methane metabolism - Psychromonas ingrahamii
KEGG pathway pin00680
Organism: Psychromonas ingrahamii (Prokaryotes > Bacteria > other Gammaproteobacteria > Psychromonas)
Projected from a reference pathway through KEGG orthologs, so not all of it need apply to this organism.
Class: Metabolism > Energy metabolism

Methane is metabolized principally by methanotrophs and methanogens in the global carbon cycle. Methanotrophs consume methane as the only source of carbon, while methanogens produce methane as a metabolic byproduct. Methylotrophs, which are microorganisms that can obtain energy for growth by oxidizing one-carbon compounds, such as methanol and methane, are situated between methanotrophs and methanogens. Methanogens can obtain energy for growth by converting a limited number of substrates to methane under anaerobic conditions. Three types of methanogenic pathways are known: CO2 to methane, methanol to methane, and acetate to methane. Methanogens use 2-mercaptoethanesulfonate (CoM; coenzyme M) as the terminal methyl carrier in methanogenesis and have four enzymes for CoM biosynthesis. Coenzyme B-Coenzyme M heterodisulfide reductase (Hdr), requiring for the final reaction steps of methanogenic pathway, is divided into two types: cytoplasmic HdrABC in most methanogens and membrane-bound HdrED in Methanosarcina species. In methanotrophs and methyltrophs methane is oxidized to form formaldehyde, which is at the diverging point for further oxidation to CO2 for energy source and assimilation for biosynthesis. There are three pathways that convert formaldehyde to C2 or C3 compounds: serine pathway, ribulose monophosphate pathway, and xylulose monophosphate pathway. The first two pathways are found in prokaryotes and the third is found in yeast. As a special case of methylotrophs, various amines can be used as carbon sources in trimethylamine metabolism.

Serine biosynthesis, glycerate-3P => serine (module M00020, complete in this genome)
(1) 3-Phospho-D-glycerate => 3-Phosphonooxypyruvate. 3-Phospho-D-glycerate + NAD+ <=> 3-Phosphonooxypyruvate + NADH + H+ (R01513, EC 1.1.1.95). Catalysed by D-3-phosphoglycerate dehydrogenase / 2-oxoglutarate reductase: Ping_0600.
(2) 3-Phosphonooxypyruvate => O-Phospho-L-serine. O-Phospho-L-serine + 2-Oxoglutarate <=> 3-Phosphonooxypyruvate + L-Glutamate (R04173, EC 2.6.1.52). Catalysed by phosphoserine aminotransferase: Ping_0508, Ping_1115.
(3) O-Phospho-L-serine => L-Serine. O-Phospho-L-serine + H2O <=> L-Serine + Orthophosphate (R00582, EC 3.1.3.3). Catalysed by phosphoserine phosphatase: Ping_2446.

Formaldehyde assimilation, xylulose monophosphate pathway (module M00344, partly present)
(1) Formaldehyde => Glycerone. Reaction R01440. No gene is listed for this step.
(2) Glycerone => Glycerone phosphate. Reaction R01011. No gene is listed for this step.
(3) Glycerone phosphate <=> D-Fructose 1,6-bisphosphate. D-Fructose 1,6-bisphosphate <=> Glycerone phosphate + D-Glyceraldehyde 3-phosphate (R01068, EC 4.1.2.13). Catalysed by fructose-bisphosphate aldolase, class I: Ping_2682; fructose-bisphosphate aldolase, class II: Ping_0372.
(4) D-Fructose 1,6-bisphosphate => D-Fructose 6-phosphate. D-Fructose 1,6-bisphosphate + H2O <=> D-Fructose 6-phosphate + Orthophosphate (R00762, EC 3.1.3.11). Catalysed by fructose-1,6-bisphosphatase II: Ping_3617; fructose-1,6-bisphosphatase I: Ping_3555.

Further reactions
  Glycine => L-Serine. 5,10-Methylenetetrahydrofolate + Glycine + H2O <=> Tetrahydrofolate + L-Serine (R00945, EC 2.1.2.1). Catalysed by glycine hydroxymethyltransferase: Ping_1438.
  2-Phospho-D-glycerate <=> Phosphoenolpyruvate. 2-Phospho-D-glycerate <=> Phosphoenolpyruvate + H2O (R00658, EC 4.2.1.11). Catalysed by enolase 1/2/3: Ping_0669.
  Phosphoenolpyruvate => Oxaloacetate. Orthophosphate + Oxaloacetate <=> H2O + Phosphoenolpyruvate + CO2 (R00345, EC 4.1.1.31). Catalysed by phosphoenolpyruvate carboxylase: Ping_0226.
  Oxaloacetate => (S)-Malate. (S)-Malate + NAD+ <=> Oxaloacetate + NADH + H+ (R00342, EC 1.1.1.37). Catalysed by malate dehydrogenase: Ping_0297.
  Acetate <=> Acetyl phosphate. ATP + Acetate <=> ADP + Acetyl phosphate (R00315, EC 2.7.2.1). Catalysed by acetate kinase: Ping_2760, Ping_3311.
  Acetyl phosphate <=> Acetyl-CoA. Acetyl-CoA + Orthophosphate <=> CoA + Acetyl phosphate (R00230, EC 2.3.1.8). Catalysed by phosphate acetyltransferase: Ping_3312.
  Acetate <=> Acetyl-CoA. ATP + Acetate + CoA <=> AMP + Diphosphate + Acetyl-CoA (R00235, EC 6.2.1.1). Catalysed by acetyl-CoA synthetase: Ping_3120, Ping_3600.
  (2R)-3-Sulfolactate => 3-Sulfopyruvate. (2R)-3-Sulfolactate + NAD+ <=> 3-Sulfopyruvate + NADH + H+ (R07136, EC 1.1.1.37). Catalysed by malate dehydrogenase: Ping_0297.
  D-Fructose 6-phosphate => D-Fructose 1,6-bisphosphate. ATP + D-Fructose 6-phosphate <=> ADP + D-Fructose 1,6-bisphosphate (R00756, EC 2.7.1.11). Catalysed by 6-phosphofructokinase 1: Ping_0591, Ping_1316.
  L-Serine => 5,10-Methylenetetrahydromethanopterin. L-Serine + 5,6,7,8-Tetrahydromethanopterin <=> 5,10-Methylenetetrahydromethanopterin + Glycine + H2O (R09099, EC 2.1.2.1). Catalysed by glycine hydroxymethyltransferase: Ping_1438.
  2-Phospho-D-glycerate <=> 3-Phospho-D-glycerate (R01518, EC 5.4.2.11, 5.4.2.12). Catalysed by 2,3-bisphosphoglycerate-dependent phosphoglycerate mutase: Ping_2320; 2,3-bisphosphoglycerate-independent phosphoglycerate mutase: Ping_3211.
  S-(Hydroxymethyl)glutathione => S-Formylglutathione. S-(Hydroxymethyl)glutathione + NAD+ <=> S-Formylglutathione + NADH + H+ (R06983, EC 1.1.1.284). Catalysed by S-(hydroxymethyl)glutathione dehydrogenase / alcohol dehydrogenase: Ping_3530.
  S-Formylglutathione => Formate. S-Formylglutathione + H2O <=> Formate + Glutathione (R00527, EC 3.1.2.12). Catalysed by S-formylglutathione hydrolase: Ping_3531.

Compounds on the reference map, across all species
CO2; Pyruvate; Acetyl-CoA; Acetate; Oxaloacetate; Glycine; Glyoxylate; Formate; L-Serine; Formaldehyde; Phosphoenolpyruvate; L-Tyrosine; D-Fructose 6-phosphate; Tetrahydrofolate; Glycerone phosphate; D-Glyceraldehyde 3-phosphate; Methanol; 5,10-Methylenetetrahydrofolate; (S)-Malate; Hydroxypyruvate; Glycerone; 3-Phospho-D-glycerate; D-Ribulose 5-phosphate; Methylamine; Acetyl phosphate; D-Xylulose 5-phosphate; CO; D-Glycerate; 2-Oxoadipate; D-Fructose 1,6-bisphosphate; Tyramine; Dimethylamine; Trimethylamine; Sulfoacetaldehyde; 2-Phospho-D-glycerate; Methanofuran; Coenzyme F420; Formylmethanofuran; O-Phospho-L-serine; S-Formylglutathione; N-Methyl-L-glutamate; Reduced coenzyme F420; Trimethylamine N-oxide; 5,6,7,8-Tetrahydromethanopterin; 5-Formyl-5,6,7,8-tetrahydromethanopterin; Methane; 3-Phosphonooxypyruvate; Coenzyme M; 2-(Methylthio)ethanesulfonate; 5,10-Methenyltetrahydromethanopterin; L-Malyl-CoA; 5,10-Methylenetetrahydromethanopterin; 5-Methyl-5,6,7,8-tetrahydromethanopterin; Coenzyme B; 5-Amino-6-(1-D-ribitylamino)uracil; Coenzyme M 7-mercaptoheptanoylthreonine-phosphate heterodisulfide; 3-Sulfopyruvate; D-arabino-Hex-3-ulose 6-phosphate; (2R)-O-Phospho-3-sulfolactate; (2R)-3-Sulfolactate; S-(Hydroxymethyl)glutathione; (R)-(Homo)2-citrate; 2-Oxopimelate; 2-Oxosuberate; 7-Oxoheptanoic acid; 7-Mercaptoheptanoic acid; 7-Mercaptoheptanoylthreonine; (-)-threo-Iso(homo)2-citrate; (R)-(Homo)3-citrate; (-)-threo-Iso(homo)3-citrate; 5-Methyl-H4SPT; Tetrahydrosarcinapterin; Coenzyme F420-3; Coenzyme F420-1; Coenzyme F420-0; 7,8-Didemethyl-8-hydroxy-5-deazariboflavin; (2S)-Lactyl-2-diphospho-5'-guanosine; (2S)-2-Phospholactate; cis-(Homo)2-aconitate; cis-(Homo)3-aconitate; gamma-Glutamyltyramine; (5-Formylfuran-3-yl)methyl phosphate; [5-(Aminomethyl)furan-3-yl]methyl phosphate; [5-(Aminomethyl)furan-3-yl]methyl diphosphate; (4-{4-[2-(gamma-L-Glutamylamino)ethyl]phenoxymethyl}furan-2-yl)methanamine; 5-Amino-5-(4-hydroxybenzyl)-6-(D-ribitylimino)-5,6-dihydrouracil; Dehydro coenzyme F420-0; Enolpyruvoyl-2-diphospho-5'-guanosine

Modules complete in this genome
  Serine biosynthesis, glycerate-3P => serine (M00020)

Related pathways
  Glycolysis / Gluconeogenesis; Pentose phosphate pathway; Glycine, serine and threonine metabolism; Lysine biosynthesis; Glyoxylate and dicarboxylate metabolism; Other carbon fixation pathways; Riboflavin metabolism; Folate biosynthesis; Nitrogen metabolism; Sulfur metabolism
